One subsystem of EMBL GEMs Desulfotomaculum ruminis DSM 2154, a genome-scale metabolic model of Desulfotomaculum ruminis DSM 2154: 23 reactions and 10 genes.
The model file names no subsystems; reactions are grouped by the subsystem or pathway that their identifiers have in BiGG, VMH, KEGG or MetaCyc, so a group may be only a fragment of its pathway.

1. Chloride transport out via proton antiport (2:1) (periplasm)
   H+ [cytosol] + 2 Chloride [periplasm] => 2 Chloride [cytosol] + H+ [periplasm]

2. Copper transport in via permease (no H+)
   Cu2+ [periplasm] => Cu2+ [cytosol]
   Genes: WP_041275735.1

3. Fe-enterobactin transport via ABC system (periplasm), EC 3.6.3.34
   ATP [cytosol] + H2O [cytosol] + Fe-enterobactin [periplasm] => ADP [cytosol] + Fe-enterobactin [cytosol] + H+ [cytosol] + Phosphate [cytosol]

4. Fe-enterobactin reduction (Fe(III)-unloading)
   2 Fe-enterobactin + Reduced FMN => 2 Enterochelin + 2 Fe2+ + FMN + 2 H+  (cytosol)

5. Iron (Fe+2) transport out via proton antiport (periplasm)
   Fe2+ [cytosol] + H+ [periplasm] => H+ [cytosol] + Fe2+ [periplasm]
   Genes: WP_013843231.1

6. Iron (II) transport via ABC system (periplasm)
   ATP [cytosol] + H2O [cytosol] + Fe2+ [periplasm] => ADP [cytosol] + Fe2+ [cytosol] + H+ [cytosol] + Phosphate [cytosol]
   Genes: WP_013843252.1 or WP_041275312.1

7. Iron (+2) transport in via permease (no H+)
   Fe2+ [periplasm] => Fe2+ [cytosol]
   Genes: WP_041275735.1

8. Enterochelin transport (secretion periplasm)
   Enterochelin [periplasm] + H+ [periplasm] => H+ [cytosol] + Enterochelin [extracellular space]

9. Potassium transport out via proton antiport (periplasm)
   Potassium [cytosol] + H+ [periplasm] => H+ [cytosol] + Potassium [periplasm]
   Genes: WP_013840618.1

10. Magnesium (Mg+2) ABC transporter (ubtake, periplasm), EC 3.6.3.2
   ATP [cytosol] + H2O [cytosol] + Magnesium [periplasm] => ADP [cytosol] + H+ [cytosol] + Magnesium [cytosol] + Phosphate [cytosol]
   Genes: WP_013842143.1 or WP_013843414.1

11. Ammonia reversible transport (periplasm)
   Ammonium [periplasm] <=> Ammonium [cytosol]
   Genes: none (spontaneous)

12. Nitrite transport in via proton symport, reversible (periplasm)
   H+ [periplasm] + Nitrite [periplasm] <=> H+ [cytosol] + Nitrite [cytosol]

13. Sulfate transport in via proton symport (periplasm to cytoplasm)
   H+ [periplasm] + Sulfate [periplasm] => H+ [cytosol] + Sulfate [cytosol]

14. Cadmium (Cd+2) transport out via proton antiport (periplasm)
   Cadmium [cytosol] + H+ [periplasm] => H+ [cytosol] + Cadmium [periplasm]
   Genes: WP_013843231.1

15. Cadmium (+2) transport in via permease (no H+)
   Cadmium [periplasm] => Cadmium [cytosol]
   Genes: WP_041275735.1

16. Cobalt (Co+2) transport out via proton antiport (periplasm)
   Co2+ [cytosol] + H+ [periplasm] => H+ [cytosol] + Co2+ [periplasm]
   Genes: WP_013843231.1

17. Cobalt transport in via permease (no H+)
   Co2+ [periplasm] => Co2+ [cytosol]
   Genes: WP_041275735.1

18. Manganese (Mn+2) transport out via proton antiport (periplasm)
   Mn2+ [cytosol] + H+ [periplasm] => H+ [cytosol] + Mn2+ [periplasm]
   Genes: WP_013843231.1

19. Manganese transport in via permease (no H+)
   Mn2+ [periplasm] => Mn2+ [cytosol]
   Genes: WP_041275735.1

20. Nickle (Ni+2) transport out via proton antiport (periplasm)
   Nickel [cytosol] + H+ [periplasm] => H+ [cytosol] + Nickel [periplasm]
   Genes: WP_013843231.1

21. Nickel transport via ABC system (uptake, periplasm), EC 3.6.3.24
   ATP [cytosol] + H2O [cytosol] + Nickel [periplasm] => ADP [cytosol] + H+ [cytosol] + Nickel [cytosol] + Phosphate [cytosol]
   Genes: WP_013841040.1 and WP_013841042.1 and WP_013842809.1

22. Zinc (Zn+2) transport out via proton antiport (periplasm)
   Zinc [cytosol] + H+ [periplasm] => H+ [cytosol] + Zinc [periplasm]
   Genes: WP_013843231.1

23. Zinc transport in via permease (no H+)
   Zinc [periplasm] => Zinc [cytosol]
   Genes: WP_041275735.1

Subsystem: Inorganic Ion Transport and Metabolism